Other Amino Acid Metabolism in Streptomyces jeddahensis G25 2015
Subsystem of EMBL GEMs Streptomyces jeddahensis G25 2015, a genome-scale metabolic model of Streptomyces jeddahensis G25 2015. It holds 3 reactions and 6 genes.
The model file names no subsystems; reactions are grouped by the subsystem or pathway that their identifiers have in BiGG, VMH, KEGG or MetaCyc, so a group may be only a fragment of its pathway.

1. Choline dehydrogenase (CHOLD), EC 1.1.1.1
   Choline + Nicotinamide adenine dinucleotide → Betaine aldehyde + H+ + Nicotinamide adenine dinucleotide - reduced  (cytosol)
   Genes: WP_067274990.1 or WP_067276427.1 or WP_067278371.1 or WP_067282612.1

2. D amino acid oxidase (DALAOX), EC 1.4.3.3
   D-Alanine + H2O + O2 → Hydrogen peroxide + Ammonium + Pyruvate  (cytosol)
   Genes: WP_078067357.1

3. G glutamyltransferase (GTMLT), EC 2.3.2.2
   L-Alanine + Reduced glutathione → Cys-Gly + 5 L Glutamyl L alanine  (cytosol)
   Genes: WP_067282604.1

Genes: WP_067274990.1, WP_067276427.1, WP_067278371.1, WP_067282612.1, WP_078067357.1, WP_067282604.1